Glycolysis in Burkholderia thailandensis E264

Class: Carbohydrate degradation. Proteins placed by automatic annotation (unreviewed entries).

Sub-pathway: D-glyceraldehyde 3-phosphate and glycerone phosphate from D-glucose
Step 4 of 4: fructose-bisphosphate aldolase (EC 4.1.2.13). Genes: fba (BTH_I0665, Q2T0S8)
  beta-D-fructose 1,6-bisphosphate = D-glyceraldehyde 3-phosphate + dihydroxyacetone phosphate [RHEA:14729]

Sub-pathway: D-glyceraldehyde 3-phosphate from glycerone phosphate
Step 1 of 1: triose-phosphate isomerase (EC 5.3.1.1). Genes: tpiA (BTH_I1058, Q2SZN7)
  D-glyceraldehyde 3-phosphate = dihydroxyacetone phosphate [RHEA:18585]

Sub-pathway: pyruvate from D-glyceraldehyde 3-phosphate
Step 2 of 5: phosphoglycerate kinase (EC 2.7.2.3). Genes: pgk (BTH_I0663, Q2T0T0)
  (2R)-3-phosphoglycerate + ATP = (2R)-3-phospho-glyceroyl phosphate + ADP [RHEA:14801]
Step 5 of 5: pyruvate kinase (EC 2.7.1.40). Genes: pyk-1 (BTH_I0664, Q2T0S9), pyk-2 (BTH_II0202, Q2T8U5)
  pyruvate + ATP = phosphoenolpyruvate + ADP + H(+) [RHEA:18157]
